Siroheme biosynthesis in Lachnoanaerobaculum gingivalis

Class: Porphyrin-containing compound metabolism. Proteins placed by automatic annotation (unreviewed entries).

Sub-pathway: sirohydrochlorin from precorrin-2
Step 1 of 1: precorrin-2 dehydrogenase (EC 1.3.1.76). Genes: EHV10_14060 (A0A3P3QV73)
  precorrin-2 + NAD(+) = sirohydrochlorin + NADH + 2 H(+) [RHEA:15613]
